EMBL GEMs Mycoplasma mycoides subsp mycoides SC str PG1: genome-scale metabolic model of Mycoplasma mycoides subsp mycoides SC str PG1
Built automatically with CarveMe from the RefSeq genome (Machado et al. 2018, PMID 30192979).

The model has 636 reactions, 532 metabolites and 143 genes. Metabolites by compartment: cytosol 391, extracellular space 90, periplasm 51.
The model file names no subsystems; reactions are grouped by the subsystem or pathway that their identifiers have in BiGG, VMH, KEGG or MetaCyc, so a group may be only a fragment of its pathway.

Subsystems (reactions, genes):
- Exchange and demand reactions: 89, 0
- Glycerophospholipid metabolism: 62, 7
- Nucleotide Salvage Pathway: 59, 22
- Transport: 56, 20
- Alternate Carbon Metabolism: 41, 24
- Transport, extracellular: 31, 4
- Cell Envelope Biosynthesis: 30, 1
- Cofactor and Prosthetic Group Biosynthesis: 30, 16
- Transport, Inner Membrane: 28, 4
- Glycolysis / Gluconeogenesis: 18, 19
- Membrane Lipid Metabolism: 17, 1
- Purine and Pyrimidine Biosynthesis: 13, 5
- Methionine Metabolism: 10, 3
- Membrane Metabolism: 9, 0
- Transport, Outer Membrane Porin: 8, 0
- Fatty acid synthesis: 8, 0
- Nucleotides and nucleic acids: 7, 2
- Pentose phosphate pathway: 7, 7
- Arginine and proline metabolism: 7, 2
- 4 hydroxyphenylacetate catabolism: 6, 1
- Reactions with no subsystem: 5, 1
- Folate Metabolism: 5, 1
- Pyruvate metabolism: 4, 3
- Cysteine Metabolism: 4, 2
- Pyrimidine metabolism: 4, 3
- Glycine and Serine Metabolism: 4, 3
- Fatty Acid Metabolism: 4, 0
- Citric Acid Cycle: 4, 0
- Inorganic Ion Transport and Metabolism: 4, 3
- Galactose metabolism: 3, 1
- Nucleotide Metabolism: 3, 3
- Butanoate metabolism: 3, 1
- Sterol Biosynthesis: 3, 0
- Threonine and Lysine Metabolism: 3, 1
- Amino Acid Metabolism: 2, 1
- ATP-driven transport: 2, 0
- Alanine and Aspartate Metabolism: 2, 2
- Aromatic Compound degradation: 2, 0
- Glycine, serine and threonine metabolism: 2, 1
- Oxidative Phosphorylation: 2, 3
- Amino acids and related molecules: 2, 1
- NAD Metabolism: 2, 2
- Biomass and maintenance functions: 2, 3
- Gluconeogenesis: 2, 0
- Anaplerotic Reactions: 2, 1
- Tyrosine metabolism: 1, 0
- Nucleotides: 1, 1
- IMP Biosynthesis: 1, 0
- Starch and sucrose metabolism: 1, 1
- Nitrogen metabolism: 1, 1
- Cellulose Metabolism: 1, 0
- Other Amino Acid Metabolism: 1, 0
- Purine metabolism: 1, 1
- Transport, Outer Membrane: 1, 0
- Glycerolipid metabolism: 1, 1
- Energy Metabolism: 1, 0
- Fructose and mannose metabolism: 1, 2
- One carbon pool by folate: 1, 0
- Putative Transporters: 1, 1
- Vitamins and Cofactor Biosynthesis: 1, 0
- Sulfur metabolism: 1, 0
- TCA cycle: 1, 2
- Propanoate metabolism: 1, 0
- CoA Biosynthesis: 1, 0
- Histidine metabolism: 1, 1
- Vitamin B6 metabolism: 1, 0
- PEP-dependent transporter: 1, 0
- Oxidoreduction of electron transfer metabolites: 1, 1
- Cofactor and Prosthetic Group Metabolism: 1, 2
- Valine, leucine, and isoleucine metabolism: 1, 1

Biomass reaction Biomass reaction: 0.000215957 10-Formyltetrahydrofolate + 0.497466 L-Alanine + 0.000215957 S-Adenosyl-L-methionine + 0.286451 L-Arginine + 0.233442 L-Asparagine + 0.233442 L-Aspartate + 52.4155 ATP + 0.00504062 Calcium + 0.00504062 Chloride + 0.000557809 Coenzyme A + 9.68419e-05 Co2+ + 0.129292 CTP + 0.000686609 Cu2+ + 0.0886878 L-Cysteine + 0.0253397 DATP + 0.0261638 DCTP + 0.0261638 DGTP + 0.0253397 DTTP + 0.000215957 Flavin adenine dinucleotide oxidized + 0.00650293 Fe2+ + 0.00756142 Fe3+ + 0.254849 L-Glutamine + 0.254849 L-Glutamate + 0.59329 Glycine + 0.208303 GTP + 47.0666 H2O + 0.0917461 L-Histidine + 0.281354 L-Isoleucine + 0.189029 Potassium + 0.436303 L-Leucine + 0.332324 L-Lysine + 0.148832 L-Methionine + 0.00840103 Magnesium + 0.000215957 5,10-Methylenetetrahydrofolate + 0.000669178 Mn2+ + 9.68419e-05 Menaquinol 8 + 0.00177318 Nicotinamide adenine dinucleotide + 0.000432883 Nicotinamide adenine dinucleotide phosphate + 0.179414 L-Phenylalanine + 0.214074 L-Proline + 0.000215957 Pyridoxal 5'-phosphate + 0.000215957 Riboflavin + 0.208977 L-Serine + 0.004201 Sulfate + 0.000215957 5,6,7,8-Tetrahydrofolate + 0.000215957 Thiamine diphosphate + 0.245675 L-Threonine + 0.0550478 L-Tryptophan + 0.133541 L-Tyrosine + 0.0968419 Undecaprenyl-diphospho-N-acetylmuramoyl-(N-acetylglucosamine)-L-ala-D-glu-meso-2,6-diaminopimeloyl-D-ala-D-ala + 0.139553 UTP + 0.409798 L-Valine + 0.000330231 Zinc => 52.2462 ADP + 52.2462 H+ + 52.242 Phosphate + 0.749462 Diphosphate